Organism: Branchiostoma belcheri. Proteins placed by automatic annotation (unreviewed entries).

Member: ribonucleoside-diphosphate reductase (EC 1.17.4.1). Genes: LOC109487690 (A0A6P5AYS6)
  a 2'-deoxyribonucleoside 5'-diphosphate + [thioredoxin]-disulfide + H2O = a ribonucleoside 5'-diphosphate + [thioredoxin]-dithiol [RHEA:23252]

Pathway: DNA replication (genetic information processing) in Branchiostoma belcheri.
